Pathway: Exopolysaccharide biosynthesis - Methanosphaera stadtmanae
KEGG pathway mst00543
Organism: Methanosphaera stadtmanae (Prokaryotes > Archaea > Methanobacteriota > Methanosphaera)
Projected from a reference pathway through KEGG orthologs, so not all of it need apply to this organism.
Class: Metabolism > Glycan biosynthesis and metabolism

Extracellular polysaccharides or exopolysaccharides (EPS) are diverse macromolecules synthesized by microorganisms and secreted into the surrounding environment. Major parts of biofilms for bacterial communities are formed by exopolysaccharides, such as colonic acid, alginate, Psl polysaccharide, poly-N-acetyl-glucosamine and vibrio polysaccharide. Other examples of EPSs include amylovoran and stewartan in plant-pathogenic bacteria, as well as industrially used xanthan.

Genes:
  Msp_0450: predicted serine acetyltransferase [K00640; EC 2.3.1.30]
